Regulon: Tp4g17740 targets
Species: Thellungiella parvula
Database: PlantRegMap
Method: promoter scan with the factor's binding motif, no further support

Genes with the motif in their promoter (246):
Tp5g26220, Tp3g01890, Tp5g06080, Tp6g10380, Tp5g35230, Tp5g35690, Tp1g37540, Tp3g20580, Tp2g18710, Tp3g27760, Tp4g13750, Tp2g11890, Tp1g39160, Tp7g21880, Tp7g23900, Tp4g20960, Tp2g23170, Tp1g00190, Tp7g35880, Tp6g28900, Tp1g27460, Tp4g19380, Tp6g38330, Tp5g31650, Tp7g00420,
Tp6g08010, Tp4g21260, Tp7g24870, Tp7g01070, Tp4g15380, Tp7g33980, Tp2g12640, Tp6g14530, Tp1g22570, Tp2g23390, Tp7g36160, Tp6g26140, Tp3g08200, Tp2g07560, Tp5g10460, Tp3g00820, Tp1g33600, Tp1g33390, Tp7g11130, Tp4g17660, Tp5g26970, Tp1g09760, Tp1g39150, Tp2g07500, Tp1g14960,
Tp2g27010, Tp5g33600, Tp2g29190, Tp2g21720, Tp2g26670, Tp7g01520, Tp1g27450, Tp7g27540, Tp4g00290, Tp4g12390, Tp3g17580, Tp5g17020, Tp1g21790, Tp6g12640, Tp5g29890, Tp1g06380, Tp6g13360, Tp5g34400, Tp1g21140, Tp5g23840, Tp7g24200, Tp7g21890, Tp4g14130, Tp6g40870, Tp1g34380,
Tp3g12910, Tp5g09110, Tp4g28590, Tp7g00080, Tp6g21960, Tp2g26470, Tp5g35360, Tp1g27270, Tp3g03220, Tp1g14990, Tp2g22500, Tp3g00830, Tp7g13620, Tp6g40320, Tp6g33110, Tp1g40860, Tp1g41700, Tp4g21020, Tp4g18010, Tp4g06200, Tp6g11640, Tp7g09320, Tp7g19350, Tp7g20360, Tp4g07340,
Tp3g16230, Tp2g00660, Tp1g11320, Tp1g00640, Tp6g37280, Tp4g03100, Tp4g29800, Tp6g30260, Tp6g15140, Tp6g02610, Tp1g09890, Tp5g11210, Tp1g36410, Tp6g01270, Tp5g02980, Tp2g17800, Tp1g09070, Tp1g18270, Tp7g36670, Tp3g10720, Tp2g17720, Tp2g29880, Tp5g22500, Tp1g11360, Tp2g11830,
Tp5g28730, Tp2g08560, Tp7g26310, Tp6g06110, Tp6g04620, Tp6g37260, Tp5g33410, Tp4g26130, Tp4g25640, Tp5g33270, Tp2g21280, Tp1g27820, Tp6g02600, Tp2g27590, Tp1g07070, Tp6g06170, Tp6g26300, Tp3g03430, Tp3g15840, Tp5g26710, Tp3g08190, Tp2g00630, Tp7g30520, Tp3g17800, Tp3g02280,
Tp7g09310, Tp5g15550, Tp3g11700, Tp1g24010, Tp1g40460, Tp1g41840, Tp6g12970, Tp6g15460, Tp6g25330, Tp5g29390, Tp6g28020, Tp5g28830, Tp2g21700, Tp4g14920, Tp6g16390, Tp1g30430, Tp1g36530, Tp4g14500, Tp6g07440, Tp5g26790, Tp2g08060, Tp2g13050, Tp1g08170, Tp4g24670, Tp3g20760,
Tp5g02000, Tp4g26990, Tp5g31440, Tp2g16080, Tp3g10570, Tp5g01840, Tp7g17360, Tp2g16110, Tp2g03270, Tp5g26100, Tp6g03130, Tp2g18580, Tp6g33100, Tp6g06580, Tp5g18690, Tp2g30470, Tp5g15120, Tp1g24780, Tp4g14490, Tp6g13090, Tp1g02760, Tp1g38470, Tp5g10380, Tp5g03730, Tp7g26420,
Tp4g14140, Tp4g04520, Tp1g17140, Tp3g09300, Tp6g41090, Tp3g18560, Tp1g26770, Tp4g00520, Tp5g03020, Tp3g33140, Tp6g01280, Tp5g27700, Tp5g02920, Tp5g00200, Tp6g09840, Tp4g25620, Tp1g28350, Tp4g25290, Tp2g16150, Tp6g25470, Tp1g25980, Tp6g15430, Tp4g16130, Tp7g00440, Tp5g13990,
Tp5g05130, Tp7g27220, Tp1g24060, Tp7g14760, Tp5g20920, Tp1g14490, Tp3g11660, Tp1g04410, Tp4g12500, Tp2g03510, Tp6g36990, Tp3g28350, Tp6g15450, Tp2g16810, Tp3g10580, Tp3g13920, Tp2g19400, Tp1g32930, Tp3g04350, Tp2g17730, Tp6g40020
